Taxol biosynthesis in Taxus x media

Class: Alkaloid biosynthesis. Proteins placed by automatic annotation (unreviewed entries).

Other members. Genes: dbat (A0MPB1), H9BII0, H9BII1, H9BII2, H9BII3, H9BII4, H9BII5, H9BII6, BAPT (Q56V24), DBTNBT (Q56V25), Q5BU48, Q6B7R0, 10bh (Q6SPR0), TAT (Q6SPR1), Q6SQJ5, A0A515L525, A0A515L526, A0A515L527, A0A515L530, A0A515L531, A0A515L532, A0A515L533, A0A515L534, A0A515L536, A0A515L538, A0A515L539, A0A515L540, A0A515L541, A0A515L544, A0A515L553, A0A515L557, A0A515L5D9, A0A515L5E4
